Murein Biosynthesis in Arthrospira platensis NIES 39
Subsystem of EMBL GEMs Arthrospira platensis NIES 39, a genome-scale metabolic model of Arthrospira platensis NIES 39. It holds 11 reactions and 4 genes.
The model file names no subsystems; reactions are grouped by the subsystem or pathway that their identifiers have in BiGG, VMH, KEGG or MetaCyc, so a group may be only a fragment of its pathway.

- H2O + Two linked disacharide pentapeptide and tripeptide murein units (uncrosslinked, middle of chain) -> D-Alanine + Two linked disacharide tetrapeptide and tripeptide murein units (uncrosslinked, middle of chain) in the periplasm. Murein D,D-carboxypeptidase (murein5p3p) (periplasm) (EC 3.4.16.4), encoded by WP_014274181.1.
- 2 Undecaprenyl-diphospho-N-acetylmuramoyl-(N-acetylglucosamine)-L-ala-D-glu-meso-2,6-diaminopimeloyl-D-ala-D-ala [cytosol] -> 2 H+ [cytosol] + 2 Undecaprenyl diphosphate [cytosol] + Two linked disacharide pentapeptide murein units (uncrosslinked, middle of chain) [periplasm]. Murein polymerizing transglycosylase, encoded by WP_014275696.1 or WP_014276068.1.
- Two linked disacharide pentapeptide murein units (uncrosslinked, middle of chain) -> D-Alanine + Two disacharide linked murein units, pentapeptide crosslinked tetrapeptide (A2pm->D-ala) (middle of chain) in the periplasm. Murein crosslinking transpeptidase 1A:(A2pm->D-ala) (periplasm), encoded by WP_006617648.1.
- H2O + Two disacharide linked murein units, pentapeptide crosslinked tetrapeptide (A2pm->D-ala) (middle of chain) -> D-Alanine + Two disacharide linked murein units, tetrapeptide corsslinked tetrapeptide (A2pm->D-ala) (middle of chain) in the periplasm. Murein D,D-carboxypeptidase (murein5px4p) (periplasm) (EC 3.4.16.4), encoded by WP_014274181.1.
- Two linked disacharide pentapeptide murein units (uncrosslinked, middle of chain) -> D-Alanyl-D-alanine + Two disacharide linked murein units, pentapeptide corsslinked tripeptide (A2pm->A2pm) (middle of chain) in the periplasm. Murein crosslinking transpeptidase 1B:(A2pm->A2pm) (periplasm), encoded by WP_006617648.1.
- H2O + Two disacharide linked murein units, pentapeptide corsslinked tripeptide (A2pm->A2pm) (middle of chain) -> D-Alanyl-D-alanine + Two disacharide linked murein units, tripeptide crosslinked tripeptide (A2pm->A2pm) (middle of chain) in the periplasm. Murein L,D-carboxypeptidase (murein5px3p) (periplasm) (EC 3.4.17.13), no gene assigned.
- H2O + Two linked disacharide pentapeptide murein units (uncrosslinked, middle of chain) -> D-Alanine + Two linked disacharide pentapeptide and tetrapeptide murein units (uncrosslinked, middle of chain) in the periplasm. Murein D,D-carboxypeptidase (murein5p5p) (periplasm) (EC 3.4.16.4), encoded by WP_014274181.1.
- H2O + Two linked disacharide pentapeptide and tetrapeptide murein units (uncrosslinked, middle of chain) -> D-Alanine + Two linked disacharide tetrapeptide murein units (uncrosslinked, middle of chain) in the periplasm. Murein D,D-carboxypeptidase (murein5p4p) (periplasm) (EC 3.4.16.4), encoded by WP_014274181.1.
- Undecaprenyl-diphospho-N-acetylmuramoyl-(N-acetylglucosamine)-L-ala-D-glu-meso-2,6-diaminopimeloyl-D-ala-D-ala [cytosol] + Two linked disacharide pentapeptide murein units (uncrosslinked, middle of chain) [periplasm] -> H+ [cytosol] + Undecaprenyl diphosphate [cytosol] + Three linked disacharide pentapeptide murein units (uncrosslinked, middle of chain) [periplasm]. Murein polymerizing transglycosylase 2 (three linked units), encoded by WP_014275696.1.
- Three linked disacharide pentapeptide murein units (uncrosslinked, middle of chain) -> 2 D-Alanine + Three disacharide linked murein units (pentapeptide crosslinked tetrapeptide (A2pm->D-ala) tetrapeptide corsslinked tetrapeptide (A2pm->D-ala)) (middle of chain) in the periplasm. Murein crosslinking transpeptidase 1A:(A2pm->D-ala) (periplasm), encoded by WP_006617648.1.
- H2O + Three disacharide linked murein units (pentapeptide crosslinked tetrapeptide (A2pm->D-ala) tetrapeptide corsslinked tetrapeptide (A2pm->D-ala)) (middle of chain) -> D-Alanine + Three disacharide linked murein units (tetrapeptide crosslinked tetrapeptide (A2pm->D-ala) & tetrapeptide corsslinked tetrapeptide (A2pm->D-ala)) (middle of chain) in the periplasm. Murein D,D-carboxypeptidase (murein5px4px4p) (periplasm) (EC 3.4.16.4), encoded by WP_014274181.1.